# Nitrogen metabolism - Bifidobacterium canis SY61
KEGG pathway bfca00910
Organism: Bifidobacterium canis SY61
Genes are placed on KEGG's reference pathway by orthology. The organism may not use every step.
Only part of this genome's gene assignments is listed here.
Class: Metabolism > Energy metabolism

Reactions
  L-Glutamate <=> Ammonia. L-Glutamate + NADP+ + H2O <=> 2-Oxoglutarate + Ammonia + NADPH + H+ (R00248, EC 1.4.1.13, 1.4.1.4). Catalysed by glutamate dehydrogenase (NADP+): gdhA (BCSY61_09100); glutamate synthase (NADPH) large chain: gltB (BCSY61_16980).
  L-Glutamine => L-Glutamate. 2 L-Glutamate + NADP+ <=> L-Glutamine + 2-Oxoglutarate + NADPH + H+ (R00114, EC 1.4.1.13). Catalysed by glutamate synthase (NADPH) large chain: gltB.
